Ubiquinone and other terpenoid-quinone biosynthesis - Paenimyroides aestuarii
KEGG pathway paae00130
Organism: Paenimyroides aestuarii (Prokaryotes > Bacteria > Bacteroidota > Paenimyroides)
Derived from the reference map by orthology, which does not show that the pathway is active here.
Class: Metabolism > Metabolism of cofactors and vitamins

Ubiquinone (UQ), also called coenzyme Q, and plastoquinone (PQ) are electron carriers in oxidative phosphorylation and photosynthesis, respectively. The quinoid nucleus of ubiquinone is derived from the shikimate pathway; 4-hydroxybenzoate is directly formed from chorismate in bacteria, while it can be formed from either chorismate or tyrosine in yeast. The following biosynthesis of terpenoid moiety involves reactions of prenylation, decarboxylation, and three hydroxylations alternating with three methylations. The order of these reactions are somewhat different between bacteria and yeast. Phylloquinone (vitamin K1), menaquinone (vitamin K2), and tocopherol (vitamin E) are fat-soluble vitamins. Phylloquinone is a compound present in all photosynthetic plants serving as a cofactor for photosystem I-mediated electron transport. Menaquinone is an obligatory component of the electron-transfer pathway in bacteria.

Menaquinone biosynthesis, chorismate (+ polyprenyl-PP) => menaquinol (module M00116, partly present):
Step 1: Chorismate <=> Isochorismate (R01717, EC 5.4.4.2). Catalysed by isochorismate synthase: NPX36_09225.
Step 2: Isochorismate => 2-Succinyl-5-enolpyruvyl-6-hydroxy-3-cyclohexene-1-carboxylate. Isochorismate + 2-Oxoglutarate <=> 2-Succinyl-5-enolpyruvyl-6-hydroxy-3-cyclohexene-1-carboxylate + CO2 (R08165, EC 2.2.1.9). Catalysed by 2-succinyl-5-enolpyruvyl-6-hydroxy-3-cyclohexene-1-carboxylate synthase: menD (NPX36_11350).
Step 3: 2-Succinyl-5-enolpyruvyl-6-hydroxy-3-cyclohexene-1-carboxylate => (1R,6R)-6-Hydroxy-2-succinylcyclohexa-2,4-diene-1-carboxylate. Reaction R08166. No gene is listed for this step.
Step 4: (1R,6R)-6-Hydroxy-2-succinylcyclohexa-2,4-diene-1-carboxylate => 2-Succinylbenzoate. 2-Succinylbenzoate + H2O <=> (1R,6R)-6-Hydroxy-2-succinylcyclohexa-2,4-diene-1-carboxylate (R04031, EC 4.2.1.113). Catalysed by o-succinylbenzoate synthase: NPX36_10900.
Step 5: 2-Succinylbenzoate => 2-Succinylbenzoyl-CoA. ATP + 2-Succinylbenzoate + CoA <=> AMP + Diphosphate + 2-Succinylbenzoyl-CoA (R04030, EC 6.2.1.26). Catalysed by o-succinylbenzoate---CoA ligase: NPX36_10065.
Step 6: 2-Succinylbenzoyl-CoA <=> 1,4-Dihydroxy-2-naphthoyl-CoA. 2-Succinylbenzoyl-CoA <=> 1,4-Dihydroxy-2-naphthoyl-CoA + H2O (R07263, EC 4.1.3.36). Catalysed by naphthoate synthase: NPX36_12405.
Step 7: 1,4-Dihydroxy-2-naphthoyl-CoA => 1,4-Dihydroxy-2-naphthoate. Reaction R07262. No gene is listed for this step.
Step 8: 1,4-Dihydroxy-2-naphthoate + all-trans-Polyprenyl diphosphate => Demethylmenaquinol. all-trans-Polyprenyl diphosphate + 1,4-Dihydroxy-2-naphthoate <=> Demethylmenaquinol + Diphosphate + CO2 (R10757, EC 2.5.1.74). Catalysed by 1,4-dihydroxy-2-naphthoate polyprenyltransferase: NPX36_10890.
Step 9: Demethylmenaquinol => Menaquinol. Demethylmenaquinol + S-Adenosyl-L-methionine <=> Menaquinol + S-Adenosyl-L-homocysteine (R09736, EC 2.1.1.163). Catalysed by demethylmenaquinone methyltransferase / 2-methoxy-6-polyprenyl-1,4-benzoquinol methylase: ubiE (NPX36_09740).

Further reactions:
* 2-Methoxy-6-all-trans-polyprenyl-1,4-benzoquinol => 5-Methoxy-2-methyl-3-(all-trans-polyprenyl)benzene-1,4-diol. S-Adenosyl-L-methionine + 2-Methoxy-6-all-trans-polyprenyl-1,4-benzoquinol <=> S-Adenosyl-L-homocysteine + 5-Methoxy-2-methyl-3-(all-trans-polyprenyl)benzene-1,4-diol (R09737, EC 2.1.1.201). Catalysed by demethylmenaquinone methyltransferase / 2-methoxy-6-polyprenyl-1,4-benzoquinol methylase: ubiE.
* Phylloquinone => Phylloquinol. Phylloquinone + NADH + H+ <=> Phylloquinol + NAD+ (R03816, EC 1.6.5.2). Catalysed by NAD(P)H dehydrogenase (quinone): NPX36_04920.
* Menaquinone => Menaquinol. Menaquinone + H+ + NADH <=> Menaquinol + NAD+ (R02964, EC 1.6.5.2). Catalysed by NAD(P)H dehydrogenase (quinone): NPX36_04920.
* 3-(4-Hydroxyphenyl)pyruvate => Homogentisate. 3-(4-Hydroxyphenyl)pyruvate + Oxygen <=> Homogentisate + CO2 (R02521, EC 1.13.11.27). Catalysed by 4-hydroxyphenylpyruvate dioxygenase: hppD (NPX36_04005).
* 4-Hydroxybenzoyl-CoA => 4-Hydroxybenzoate. 4-Hydroxybenzoyl-CoA + H2O <=> 4-Hydroxybenzoate + CoA (R01301, EC 3.1.2.23). Catalysed by 4-hydroxybenzoyl-CoA thioesterase: NPX36_13760.
* 2-Polyprenyl-6-methoxy-1,4-benzoquinone + S-Adenosyl-L-methionine <=> 2-Polyprenyl-3-methyl-6-methoxy-1,4-benzoquinone + S-Adenosyl-L-homocysteine (R08774). Catalysed by demethylmenaquinone methyltransferase / 2-methoxy-6-polyprenyl-1,4-benzoquinol methylase: ubiE.
